One subsystem of AGORA2 Raoultella ornithinolytica 2 156 04 S1 C1, a genome-scale metabolic model of Raoultella ornithinolytica 2 156 04 S1 C1, version 2.01: 119 reactions and 19 genes.

- H+ + NADH + trans-Dec-2-enoyl-[acyl-carrier protein] -> Decanoyl-ACP (n-C10:0ACP) + NAD+ in the cytosol. enoyl-[acyl-carrier-protein] reductase (NADH) (n-C10:0) (EC 1.3.1.9), encoded by AB00_RS15950.
- Decanoyl-ACP (n-C10:0ACP) + H+ + Malonyl-[acyl-carrier protein] -> 3-Oxododecanoyl-[acyl-carrier protein] + acyl carrier protein + CO2 in the cytosol. 3-oxoacyl-[acyl-carrier-protein] synthase (n-C12:0) (EC 2.3.1.41), encoded by (AB00_RS16970 and (AB00_RS15540 or AB00_RS16950)) or AB00_RS09505.
- 3-Oxododecanoyl-[acyl-carrier protein] + H+ + NADPH <-> (R)-3-Hydroxydodecanoyl-[acyl-carrier protein] + NADP+ in the cytosol. 3-oxoacyl-[acyl-carrier-protein] reductase (n-C12:0) (EC 1.1.1.100), encoded by AB00_RS15475 or AB00_RS06915 or AB00_RS10880 or AB00_RS16960 or AB00_RS14510 or AB00_RS15500 or AB00_RS20425 or AB00_RS25200.
- acyl carrier protein + CO2 + H2O + Myristoyl-ACP (n-C14:0ACP) + 2 NADP+ -> Dodecanoyl-ACP (n-C12:0ACP) + 3 H+ + Malonyl-[acyl-carrier protein] + 2 NADPH in the cytosol. Fatty-acyl-ACP synthase (n-C14:0ACP), reversed, no gene assigned.
- Dodecanoyl-ACP (n-C12:0ACP) + H+ + Malonyl-[acyl-carrier protein] -> 3-Oxotetradecanoyl-[acyl-carrier protein] + acyl carrier protein + CO2 in the cytosol. 3-oxoacyl-[acyl-carrier-protein] synthase (n-C14:0) (EC 2.3.1.41), encoded by ((AB00_RS16950 or AB00_RS15540) and AB00_RS16970) or AB00_RS09505.
- 3-Oxotetradecanoyl-[acyl-carrier protein] + H+ + NADPH <-> (R)-3-Hydroxytetradecanoyl-[acyl-carrier protein] + NADP+ in the cytosol. 3-oxoacyl-[acyl-carrier-protein] reductase (n-C14:0) (EC 1.1.1.100), encoded by AB00_RS25200 or AB00_RS20425 or AB00_RS15500 or AB00_RS14510 or AB00_RS16960 or AB00_RS10880 or AB00_RS06915 or AB00_RS15475.
- H+ + Malonyl-[acyl-carrier protein] + Octanoyl-ACP (n-C8:0ACP) -> 3-Oxodecanoyl-[acyl-carrier protein] + acyl carrier protein + CO2 in the cytosol. 3-oxoacyl-[acyl-carrier-protein] synthase (n-C10:0) (EC 2.3.1.41), encoded by ((AB00_RS15540 or AB00_RS16950) and AB00_RS16970) or AB00_RS09505.
- 3-Oxodecanoyl-[acyl-carrier protein] + H+ + NADPH <-> (R)-3-Hydroxydecanoyl-[acyl-carrier protein] + NADP+ in the cytosol. 3-oxoacyl-[acyl-carrier-protein] reductase (n-C10:0) (EC 1.1.1.100), encoded by AB00_RS15500 or AB00_RS20425 or AB00_RS25200 or AB00_RS14510 or AB00_RS10880 or AB00_RS16960 or AB00_RS15475 or AB00_RS06915.
- 10-methyl-undecanoyl-ACP + H+ + Malonyl-[acyl-carrier protein] -> 12-methyl-3-oxo-tridecanoyl-ACP + acyl carrier protein + CO2 in the cytosol. 10-methyl-undecanoyl-ACPmalonyl-[acyl-carrier-protein] C-acyltransferase (decarboxylating) (EC 2.3.1.41), encoded by AB00_RS16970 and (AB00_RS16950 or AB00_RS15540).
- 12-methyl-3-oxo-tridecanoyl-ACP + H+ + NADPH <-> 12-methyl-3-hydroxy-tridecanoyl-ACP + NADP+ in the cytosol. 12-methyl-3-oxo-tridecanoyl-ACPNADP+ oxidoreductase (EC 1.1.1.100), encoded by AB00_RS16960 or AB00_RS10880 or AB00_RS06915 or AB00_RS15475 or AB00_RS25200 or AB00_RS15500 or AB00_RS20425 or AB00_RS14510.
- 10-methyl-dodecanoyl-ACP + H+ + Malonyl-[acyl-carrier protein] -> 12-methyl-3-oxo-tetra-decanoyl-ACP + acyl carrier protein + CO2 in the cytosol. 10-methyl-dodecanoyl-ACPmalonyl-[acyl-carrier-protein] C-acyltransferase (decarboxylating) (EC 2.3.1.41), encoded by AB00_RS16970 and (AB00_RS16950 or AB00_RS15540).
- 12-methyl-3-oxo-tetra-decanoyl-ACP + H+ + NADPH <-> 12-methyl-3-hydroxy-tetra-decanoyl-ACP + NADP+ in the cytosol. 12-methyl-3-oxo-tetra-decanoyl-ACPNADP+ oxidoreductase (EC 1.1.1.100), encoded by AB00_RS25200 or AB00_RS20425 or AB00_RS15500 or AB00_RS14510 or AB00_RS16960 or AB00_RS10880 or AB00_RS06915 or AB00_RS15475.
- 12-methyl-3-hydroxy-tetra-decanoyl-ACP -> 12-methyl-trans-tetra-dec-2-enoyl-ACP + H2O in the cytosol. 12-methyl-3-hydroxy-tetra-decanoyl-ACP hydro-lyase (EC 4.2.1.59), no gene assigned.
- 12-methyl-trans-tetra-dec-2-enoyl-ACP + H+ + NADH -> 12-methyl-tetra-decanoyl-ACP + NAD+ in the cytosol. 12-methyl-trans-tetra-dec-2-enoyl-ACPNAD+ oxidoreductase (A-specific) (EC 1.3.1.9), encoded by AB00_RS15950.
- 12-methyl-tetra-decanoyl-ACP + H+ + Malonyl-[acyl-carrier protein] -> 14-methyl-3-oxo-hexa-decanoyl-ACP + acyl carrier protein + CO2 in the cytosol. 12-methyl-tetra-decanoyl-ACPmalonyl-[acyl-carrier-protein] C-acyltransferase (decarboxylating) (EC 2.3.1.41), encoded by AB00_RS16970 and (AB00_RS16950 or AB00_RS15540).
- 14-methyl-3-oxo-hexa-decanoyl-ACP + H+ + NADPH <-> 14-methyl-3-hydroxy-hexa-decanoyl-ACP + NADP+ in the cytosol. 14-methyl-3-oxo-hexa-decanoyl-ACPNADP+ oxidoreductase (EC 1.1.1.100), encoded by AB00_RS14510 or AB00_RS25200 or AB00_RS15500 or AB00_RS20425 or AB00_RS06915 or AB00_RS15475 or AB00_RS16960 or AB00_RS10880.
- 14-methyl-3-hydroxy-hexa-decanoyl-ACP -> 14-methyl-trans-hexa-dec-2-enoyl-ACP + H2O in the cytosol. 14-methyl-3-hydroxy-hexa-decanoyl-ACP hydro-lyase (EC 4.2.1.59), no gene assigned.
- 14-methyl-trans-hexa-dec-2-enoyl-ACP + H+ + NADH -> 14-methyl-hexa-decanoyl-ACP + NAD+ in the cytosol. 14-methyl-trans-hexa-dec-2-enoyl-ACPNAD+ oxidoreductase (A-specific) (EC 1.3.1.9), encoded by AB00_RS15950.
- 11-methyl-dodecanoyl-ACP + H+ + Malonyl-[acyl-carrier protein] -> 13-methyl-3-oxo-tetra-decanoyl-ACP + acyl carrier protein + CO2 in the cytosol. 11-methyl-dodecanoyl-ACPmalonyl-[acyl-carrier-protein] C-acyltransferase (decarboxylating) (EC 2.3.1.41), encoded by AB00_RS16970 and (AB00_RS15540 or AB00_RS16950).
- 13-methyl-3-oxo-tetra-decanoyl-ACP + H+ + NADPH <-> 13-methyl-3-hydroxy-tetra-decanoyl-ACP + NADP+ in the cytosol. 13-methyl-3-oxo-tetra-decanoyl-ACPNADP+ oxidoreductase (EC 1.1.1.100), encoded by AB00_RS10880 or AB00_RS16960 or AB00_RS15475 or AB00_RS06915 or AB00_RS15500 or AB00_RS20425 or AB00_RS25200 or AB00_RS14510.
- 13-methyl-3-hydroxy-tetra-decanoyl-ACP -> 13-methyl-trans-tetra-dec-2-enoyl-ACP + H2O in the cytosol. 13-methyl-3-hydroxy-tetra-decanoyl-ACP hydro-lyase (EC 4.2.1.59), no gene assigned.
- 13-methyl-trans-tetra-dec-2-enoyl-ACP + H+ + NADH -> 13-methyl-tetra-decanoyl-ACP + NAD+ in the cytosol. 13-methyl-trans-tetra-dec-2-enoyl-ACPNAD+ oxidoreductase (A-specific) (EC 1.3.1.9), encoded by AB00_RS15950.
- 13-methyl-tetra-decanoyl-ACP + H+ + Malonyl-[acyl-carrier protein] -> 15-methyl-3-oxo-hexa-decanoyl-ACP + acyl carrier protein + CO2 in the cytosol. 13-methyl-tetra-decanoyl-ACPmalonyl-[acyl-carrier-protein] C-acyltransferase (decarboxylating) (EC 2.3.1.41), encoded by AB00_RS16970 and (AB00_RS15540 or AB00_RS16950).
- 15-methyl-3-oxo-hexa-decanoyl-ACP + H+ + NADPH <-> 15-methyl-3-hydroxy-hexa-decanoyl-ACP + NADP+ in the cytosol. 15-methyl-3-oxo-hexa-decanoyl-ACPNADP+ oxidoreductase (EC 1.1.1.100), encoded by AB00_RS15475 or AB00_RS06915 or AB00_RS10880 or AB00_RS16960 or AB00_RS14510 or AB00_RS20425 or AB00_RS15500 or AB00_RS25200.
- 15-methyl-3-hydroxy-hexa-decanoyl-ACP -> 15-methyl-trans-hexa-dec-2-enoyl-ACP + H2O in the cytosol. 15-methyl-3-hydroxy-hexa-decanoyl-ACP hydro-lyase (EC 4.2.1.59), no gene assigned.
- 15-methyl-trans-hexa-dec-2-enoyl-ACP + H+ + NADH -> 15-methyl-hexa-decanoyl-ACP + NAD+ in the cytosol. 15-methyl-trans-hexa-dec-2-enoyl-ACPNAD+ oxidoreductase (A-specific) (EC 1.3.1.9), encoded by AB00_RS15950.
- 12-methyl-tridecanoyl-ACP + H+ + Malonyl-[acyl-carrier protein] -> 14-methyl-3-oxo-pentadecanoyl-ACP + acyl carrier protein + CO2 in the cytosol. 12-methyl-tridecanoyl-ACPmalonyl-[acyl-carrier-protein] C-acyltransferase (decarboxylating) (EC 2.3.1.41), encoded by AB00_RS16970 and (AB00_RS16950 or AB00_RS15540).
- 14-methyl-3-oxo-pentadecanoyl-ACP + H+ + NADPH <-> 14-methyl-3-hydroxy-pentadecanoyl-ACP + NADP+ in the cytosol. 14-methyl-3-oxo-pentadecanoyl-ACPNADP+ oxidoreductase (EC 1.1.1.100), encoded by AB00_RS14510 or AB00_RS15500 or AB00_RS20425 or AB00_RS25200 or AB00_RS15475 or AB00_RS06915 or AB00_RS10880 or AB00_RS16960.
- H+ + Malonyl-[acyl-carrier protein] + Myristoyl-ACP (n-C14:0ACP) -> 3-Oxohexadecanoyl-[acyl-carrier protein] + acyl carrier protein + CO2 in the cytosol. 3-oxoacyl-[acyl-carrier-protein] synthase (n-C16:0) (EC 2.3.1.41), encoded by ((AB00_RS15540 or AB00_RS16950) and AB00_RS16970) or AB00_RS09505.
- 3-Oxohexadecanoyl-[acyl-carrier protein] + H+ + NADPH <-> R-3-hydroxypalmitoyl-[acyl-carrier protein] + NADP+ in the cytosol. 3-oxoacyl-[acyl-carrier-protein] reductase (n-C16:0) (EC 1.1.1.100), encoded by AB00_RS25200 or AB00_RS20425 or AB00_RS15500 or AB00_RS14510 or AB00_RS16960 or AB00_RS10880 or AB00_RS06915 or AB00_RS15475.
- H+ + Malonyl-[acyl-carrier protein] + Palmitoyl-ACP (n-C16:0ACP) -> 3-Oxooctadecanoyl-[acyl-carrier protein] + acyl carrier protein + CO2 in the cytosol. 3-oxoacyl-[acyl-carrier-protein] synthase (n-C18:0) (EC 2.3.1.41), encoded by AB00_RS16970 and (AB00_RS16950 or AB00_RS15540).
- 3-Oxooctadecanoyl-[acyl-carrier protein] + H+ + NADPH <-> (R)-3-Hydroxyoctadecanoyl-[acyl-carrier protein] + NADP+ in the cytosol. 3-oxoacyl-[acyl-carrier-protein] reductase (n-C18:0) (EC 1.1.1.100), encoded by AB00_RS06915 or AB00_RS15475 or AB00_RS16960 or AB00_RS10880 or AB00_RS14510 or AB00_RS25200 or AB00_RS20425 or AB00_RS15500.
- 2-methylpropionyl-ACP,isobutyryl-ACP + H+ + Malonyl-[acyl-carrier protein] -> 4-methyl-3-oxo-pentanoyl-ACP + acyl carrier protein + CO2 in the cytosol. 2-methylpropionyl-ACPmalonyl-[acyl-carrier-protein] C-acyltransferase (decarboxylating) (EC 2.3.1.41), encoded by AB00_RS16970 and (AB00_RS15540 or AB00_RS16950).
- 4-methyl-3-oxo-pentanoyl-ACP + H+ + NADPH <-> 4-methyl-3-hydroxy-pentanoyl-ACP + NADP+ in the cytosol. 4-methyl-3-oxo-pentanoyl-ACPNADP+ oxidoreductase (EC 1.1.1.100), encoded by AB00_RS10880 or AB00_RS16960 or AB00_RS15475 or AB00_RS06915 or AB00_RS15500 or AB00_RS20425 or AB00_RS25200 or AB00_RS14510.
- 3-methylbutanoyl-ACP,isovaleryl-ACP + H+ + Malonyl-[acyl-carrier protein] -> 5-methyl-3-oxo-hexanoyl-ACP + acyl carrier protein + CO2 in the cytosol. 3-methylbutanoyl-ACPmalonyl-[acyl-carrier-protein] C-acyltransferase (decarboxylating) (EC 2.3.1.41), encoded by (AB00_RS15540 or AB00_RS16950) and AB00_RS16970.
- 5-methyl-3-oxo-hexanoyl-ACP + H+ + NADPH <-> 5-methyl-3-hydroxy-hexanoyl-ACP + NADP+ in the cytosol. 5-methyl-3-oxo-hexanoyl-ACPNADP+ oxidoreductase (EC 1.1.1.100), encoded by AB00_RS14510 or AB00_RS25200 or AB00_RS20425 or AB00_RS15500 or AB00_RS06915 or AB00_RS15475 or AB00_RS16960 or AB00_RS10880.
- 5-methyl-3-hydroxy-hexanoyl-ACP -> 5-methyl-trans-hex-2-enoyl-ACP + H2O in the cytosol. 5-methyl-3-hydroxy-hexanoyl-ACP hydro-lyase (EC 4.2.1.59), no gene assigned.
- 5-methyl-trans-hex-2-enoyl-ACP + H+ + NADH -> 5-methyl-hexanoyl-ACP + NAD+ in the cytosol. 5-methyl-trans-hex-2-enoyl-ACPNAD+ oxidoreductase (A-specific) (EC 1.3.1.9), encoded by AB00_RS15950.
- 5-methyl-hexanoyl-ACP + H+ + Malonyl-[acyl-carrier protein] -> 7-methyl-3-oxo-octanoyl-ACP + acyl carrier protein + CO2 in the cytosol. 5-methyl-hexanoyl-ACPmalonyl-[acyl-carrier-protein] C-acyltransferase (decarboxylating) (EC 2.3.1.41), encoded by AB00_RS16970 and (AB00_RS15540 or AB00_RS16950).
- 7-methyl-3-oxo-octanoyl-ACP + H+ + NADPH <-> 7-methyl-3-hydroxy-octanoyl-ACP + NADP+ in the cytosol. 7-methyl-3-oxo-octanoyl-ACPNADP+ oxidoreductase (EC 1.1.1.100), encoded by AB00_RS25200 or AB00_RS15500 or AB00_RS20425 or AB00_RS14510 or AB00_RS16960 or AB00_RS10880 or AB00_RS06915 or AB00_RS15475.
- 7-methyl-3-hydroxy-octanoyl-ACP -> 7-methyl-trans-oct-2-enoyl-ACP + H2O in the cytosol. 7-methyl-3-hydroxy-octanoyl-ACP hydro-lyase (EC 4.2.1.59), no gene assigned.
- 7-methyl-trans-oct-2-enoyl-ACP + H+ + NADH -> 7-methyl-octanoyl-ACP + NAD+ in the cytosol. 7-methyl-trans-oct-2-enoyl-ACPNAD+ oxidoreductase (A-specific) (EC 1.3.1.9), encoded by AB00_RS15950.
- 7-methyl-octanoyl-ACP + H+ + Malonyl-[acyl-carrier protein] -> 9-methyl-3-oxo-decanoyl-ACP + acyl carrier protein + CO2 in the cytosol. 7-methyl-octanoyl-ACPmalonyl-[acyl-carrier-protein] C-acyltransferase (decarboxylating) (EC 2.3.1.41), encoded by AB00_RS16970 and (AB00_RS16950 or AB00_RS15540).
- 9-methyl-3-oxo-decanoyl-ACP + H+ + NADPH <-> 9-methyl-3-hydroxy-decanoyl-ACP + NADP+ in the cytosol. 9-methyl-3-oxo-decanoyl-ACPNADP+ oxidoreductase (EC 1.1.1.100), encoded by AB00_RS16960 or AB00_RS10880 or AB00_RS06915 or AB00_RS15475 or AB00_RS25200 or AB00_RS20425 or AB00_RS15500 or AB00_RS14510.
- 9-methyl-3-hydroxy-decanoyl-ACP -> 9-methyl-trans-dec-2-enoyl-ACP + H2O in the cytosol. 9-methyl-3-hydroxy-decanoyl-ACP hydro-lyase (EC 4.2.1.59), no gene assigned.
- 9-methyl-trans-dec-2-enoyl-ACP + H+ + NADH -> 9-methyl-decanoyl-ACP + NAD+ in the cytosol. 9-methyl-trans-dec-2-enoyl-ACPNAD+ oxidoreductase (A-specific) (EC 1.3.1.9), encoded by AB00_RS15950.
- 9-methyl-decanoyl-ACP + H+ + Malonyl-[acyl-carrier protein] -> 11-methyl-3-oxo-dodecanoyl-ACP + acyl carrier protein + CO2 in the cytosol. 9-methyl-decanoyl-ACPmalonyl-[acyl-carrier-protein] C-acyltransferase (decarboxylating) (EC 2.3.1.41), encoded by (AB00_RS16950 or AB00_RS15540) and AB00_RS16970.
- 11-methyl-3-oxo-dodecanoyl-ACP + H+ + NADPH <-> 11-methyl-3-hydroxy-dodecanoyl-ACP + NADP+ in the cytosol. 11-methyl-3-oxo-dodecanoyl-ACPNADP+ oxidoreductase (EC 1.1.1.100), encoded by AB00_RS15475 or AB00_RS06915 or AB00_RS10880 or AB00_RS16960 or AB00_RS14510 or AB00_RS15500 or AB00_RS20425 or AB00_RS25200.
- 11-methyl-3-hydroxy-dodecanoyl-ACP -> 11-methyl-trans-dodec-2-enoyl-ACP + H2O in the cytosol. 11-methyl-3-hydroxy-dodecanoyl-ACP hydro-lyase (EC 4.2.1.59), no gene assigned.
- 11-methyl-trans-dodec-2-enoyl-ACP + H+ + NADH -> 11-methyl-dodecanoyl-ACP + NAD+ in the cytosol. 11-methyl-trans-dodec-2-enoyl-ACPNAD+ oxidoreductase (A-specific) (EC 1.3.1.9), encoded by AB00_RS15950.
- 2-methylbutanoyl-ACP,2-methylbutyryl-ACP + H+ + Malonyl-[acyl-carrier protein] -> 4-methyl-3-oxo-hexanoyl-ACP + acyl carrier protein + CO2 in the cytosol. 4-methyl-3-oxo-hexanoyl-ACPmalonyl-[acyl-carrier-protein] C-acyltransferase (decarboxylating) (EC 2.3.1.41), encoded by (AB00_RS15540 or AB00_RS16950) and AB00_RS16970.
- 4-methyl-3-oxo-hexanoyl-ACP + H+ + NADPH <-> 4-methyl-3-hydroxy-hexanoyl-ACP + NADP+ in the cytosol. 4-methyl-3-oxo-hexanoyl-ACPNADP+ oxidoreductase (EC 1.1.1.100), encoded by AB00_RS14510 or AB00_RS25200 or AB00_RS20425 or AB00_RS15500 or AB00_RS06915 or AB00_RS15475 or AB00_RS16960 or AB00_RS10880.
- 4-methyl-3-hydroxy-hexanoyl-ACP -> 4-methyl-trans-hex-2-enoyl-ACP + H2O in the cytosol. 4-methyl-3-hydroxy-hexanoyl-ACP hydro-lyase (EC 4.2.1.59), no gene assigned.
- 4-methyl-trans-hex-2-enoyl-ACP + H+ + NADH -> 4-methyl-hexanoyl-ACP + NAD+ in the cytosol. 4-methyl-trans-hex-2-enoyl-ACPNAD+ oxidoreductase (A-specific) (EC 1.3.1.9), encoded by AB00_RS15950.
- 4-methyl-hexanoyl-ACP + H+ + Malonyl-[acyl-carrier protein] -> 6-methyl-3-oxo-octanoyl-ACP + acyl carrier protein + CO2 in the cytosol. 4-methyl-hexanoyl-ACPmalonyl-[acyl-carrier-protein] C-acyltransferase (decarboxylating) (EC 2.3.1.41), encoded by AB00_RS16970 and (AB00_RS15540 or AB00_RS16950).
- 6-methyl-3-oxo-octanoyl-ACP + H+ + NADPH <-> 6-methyl-3-hydroxy-octanoyl-ACP + NADP+ in the cytosol. 6-methyl-3-oxo-octanoyl-ACPNADP+ oxidoreductase (EC 1.1.1.100), encoded by AB00_RS16960 or AB00_RS10880 or AB00_RS06915 or AB00_RS15475 or AB00_RS25200 or AB00_RS20425 or AB00_RS15500 or AB00_RS14510.
- 6-methyl-3-hydroxy-octanoyl-ACP -> 6-methyl-trans-oct-2-enoyl-ACP + H2O in the cytosol. 6-methyl-3-hydroxy-octanoyl-ACP hydro-lyase (EC 4.2.1.59), no gene assigned.
- 6-methyl-trans-oct-2-enoyl-ACP + H+ + NADH -> 6-methyl-octanoyl-ACP + NAD+ in the cytosol. 6-methyl-trans-oct-2-enoyl-ACPNAD+ oxidoreductase (A-specific) (EC 1.3.1.9), encoded by AB00_RS15950.
- 6-methyl-octanoyl-ACP + H+ + Malonyl-[acyl-carrier protein] -> 8-methyl-3-oxo-decanoyl-ACP + acyl carrier protein + CO2 in the cytosol. 6-methyl-octanoyl-ACPmalonyl-[acyl-carrier-protein] C-acyltransferase (decarboxylating) (EC 2.3.1.41), encoded by AB00_RS16970 and (AB00_RS16950 or AB00_RS15540).
- 8-methyl-3-oxo-decanoyl-ACP + H+ + NADPH <-> 8-methyl-3-hydroxy-decanoyl-ACP + NADP+ in the cytosol. 8-methyl-3-oxo-decanoyl-ACPNADP+ oxidoreductase (EC 1.1.1.100), encoded by AB00_RS10880 or AB00_RS16960 or AB00_RS15475 or AB00_RS06915 or AB00_RS20425 or AB00_RS15500 or AB00_RS25200 or AB00_RS14510.
- 8-methyl-3-hydroxy-decanoyl-ACP -> 8-methyl-trans-dec-2-enoyl-ACP + H2O in the cytosol. 8-methyl-3-hydroxy-decanoyl-ACP hydro-lyase (EC 4.2.1.59), no gene assigned.
- 8-methyl-trans-dec-2-enoyl-ACP + H+ + NADH -> 8-methyl-decanoyl-ACP + NAD+ in the cytosol. 8-methyl-trans-dec-2-enoyl-ACPNAD+ oxidoreductase (A-specific) (EC 1.3.1.9), encoded by AB00_RS15950.
- 8-methyl-decanoyl-ACP + H+ + Malonyl-[acyl-carrier protein] -> 10-methyl-3-oxo-dodecanoyl-ACP + acyl carrier protein + CO2 in the cytosol. 8-methyl-decanoyl-ACPmalonyl-[acyl-carrier-protein] C-acyltransferase (decarboxylating) (EC 2.3.1.41), encoded by (AB00_RS15540 or AB00_RS16950) and AB00_RS16970.
- 10-methyl-3-oxo-dodecanoyl-ACP + H+ + NADPH <-> 10-methyl-3-hydroxy-dodecanoyl-ACP + NADP+ in the cytosol. 10-methyl-3-oxo-dodecanoyl-ACPNADP+ oxidoreductase (EC 1.1.1.100), encoded by AB00_RS25200 or AB00_RS15500 or AB00_RS20425 or AB00_RS14510 or AB00_RS16960 or AB00_RS10880 or AB00_RS06915 or AB00_RS15475.
- 10-methyl-3-hydroxy-dodecanoyl-ACP -> 10-methyl-trans-dodec-2-enoyl-ACP + H2O in the cytosol. 10-methyl-3-hydroxy-dodecanoyl-ACP hydro-lyase (EC 4.2.1.59), no gene assigned.
- 10-methyl-trans-dodec-2-enoyl-ACP + H+ + NADH -> 10-methyl-dodecanoyl-ACP + NAD+ in the cytosol. 10-methyl-trans-dodec-2-enoyl-ACPNAD+ oxidoreductase (A-specific) (EC 1.3.1.9), encoded by AB00_RS15950.
- 4-methyl-pentanoyl-ACP + H+ + Malonyl-[acyl-carrier protein] -> 6-methyl-3-oxo-heptanoyl-ACP + acyl carrier protein + CO2 in the cytosol. 4-methyl-pentanoyl-ACPmalonyl-[acyl-carrier-protein] C-acyltransferase (decarboxylating) (EC 2.3.1.41), encoded by (AB00_RS15540 or AB00_RS16950) and AB00_RS16970.
- 6-methyl-3-oxo-heptanoyl-ACP + H+ + NADPH <-> 6-methyl-3-hydroxy-heptanoyl-ACP + NADP+ in the cytosol. 6-methyl-3-oxo-heptanoyl-ACPNADP+ oxidoreductase (EC 1.1.1.100), encoded by AB00_RS10880 or AB00_RS16960 or AB00_RS15475 or AB00_RS06915 or AB00_RS20425 or AB00_RS15500 or AB00_RS25200 or AB00_RS14510.
- Butyryl-ACP (n-C4:0ACP) + H+ + Malonyl-[acyl-carrier protein] -> 3-Oxohexanoyl-[acyl-carrier protein] + acyl carrier protein + CO2 in the cytosol. 3-oxoacyl-[acyl-carrier-protein] synthase (n-C6:0) (EC 2.3.1.41), encoded by ((AB00_RS16950 or AB00_RS15540) and AB00_RS16970) or AB00_RS09505.
- 3-Oxohexanoyl-[acyl-carrier protein] + H+ + NADPH <-> (R)-3-Hydroxyhexanoyl-[acyl-carrier protein] + NADP+ in the cytosol. 3-oxoacyl-[acyl-carrier-protein] reductase (n-C6:0) (EC 1.1.1.100), encoded by AB00_RS25200 or AB00_RS20425 or AB00_RS15500 or AB00_RS14510 or AB00_RS16960 or AB00_RS10880 or AB00_RS06915 or AB00_RS15475.
- 6-methyl-heptanoyl-ACP + H+ + Malonyl-[acyl-carrier protein] -> 8-methyl-3-oxo-nonanoyl-ACP + acyl carrier protein + CO2 in the cytosol. 6-methyl-heptanoyl-ACPmalonyl-[acyl-carrier-protein] C-acyltransferase (decarboxylating) (EC 2.3.1.41), encoded by (AB00_RS15540 or AB00_RS16950) and AB00_RS16970.
- 8-methyl-3-oxo-nonanoyl-ACP + H+ + NADPH <-> 8-methyl-3-hydroxy-nonanoyl-ACP + NADP+ in the cytosol. 8-methyl-3-oxo-nonanoyl-ACPNADP+ oxidoreductase (EC 1.1.1.100), encoded by AB00_RS06915 or AB00_RS15475 or AB00_RS16960 or AB00_RS10880 or AB00_RS14510 or AB00_RS25200 or AB00_RS20425 or AB00_RS15500.
- H+ + Hexanoyl-ACP (n-C6:0ACP) + Malonyl-[acyl-carrier protein] -> 3-Oxooctanoyl-[acyl-carrier protein] + acyl carrier protein + CO2 in the cytosol. 3-oxoacyl-[acyl-carrier-protein] synthase (n-C8:0) (EC 2.3.1.41), encoded by ((AB00_RS16950 or AB00_RS15540) and AB00_RS16970) or AB00_RS09505.
- 3-Oxooctanoyl-[acyl-carrier protein] + H+ + NADPH <-> (R)-3-Hydroxyoctanoyl-[acyl-carrier protein] + NADP+ in the cytosol. 3-oxoacyl-[acyl-carrier-protein] reductase (n-C8:0) (EC 1.1.1.100), encoded by AB00_RS14510 or AB00_RS20425 or AB00_RS15500 or AB00_RS25200 or AB00_RS15475 or AB00_RS06915 or AB00_RS10880 or AB00_RS16960.
- 8-methyl-nonanoyl-ACP + H+ + Malonyl-[acyl-carrier protein] -> 10-methyl-3-oxo-undecanoyl-ACP + acyl carrier protein + CO2 in the cytosol. 8-methyl-nonanoyl-ACPmalonyl-[acyl-carrier-protein] C-acyltransferase (decarboxylating) (EC 2.3.1.41), encoded by (AB00_RS15540 or AB00_RS16950) and AB00_RS16970.
- 10-methyl-3-oxo-undecanoyl-ACP + H+ + NADPH <-> 10-methyl-3-hydroxy-undecanoyl-ACP + NADP+ in the cytosol. 10-methyl-3-oxo-undecanoyl-ACPNADP+ oxidoreductase (EC 1.1.1.100), encoded by AB00_RS16960 or AB00_RS10880 or AB00_RS06915 or AB00_RS15475 or AB00_RS25200 or AB00_RS20425 or AB00_RS15500 or AB00_RS14510.
- Acetyl-ACP + H+ + Malonyl-[acyl-carrier protein] -> acyl carrier protein + Acetoacetyl-ACP + CO2 in the cytosol. beta-ketoacyl-ACP synthase (EC 2.3.1.41), encoded by (AB00_RS16970 and (AB00_RS15540 or AB00_RS16950)) or AB00_RS09505.
- Acetoacetyl-ACP + H+ + NADPH <-> (3R)-3-Hydroxyacyl-[acyl-carrier protein] + NADP+ in the cytosol. 3-oxoacyl-[acyl-carrier-protein] reductase (n-C4:0) (EC 1.1.1.100), encoded by AB00_RS10880 or AB00_RS16960 or AB00_RS15475 or AB00_RS06915 or AB00_RS15500 or AB00_RS20425 or AB00_RS25200 or AB00_RS14510.
- 10-methyl-trans-undec-2-enoyl-ACP + H+ + NADH -> 10-methyl-undecanoyl-ACP + NAD+ in the cytosol. 10-methyl-trans-undec-2-enoyl-ACPNAD+ oxidoreductase (A-specific) (EC 1.3.1.9), encoded by AB00_RS15950.
- H+ + NADH + trans-Dodec-2-enoyl-[acyl-carrier protein] -> Dodecanoyl-ACP (n-C12:0ACP) + NAD+ in the cytosol. enoyl-[acyl-carrier-protein] reductase (NADH) (n-C12:0) (EC 1.3.1.9), encoded by AB00_RS15950.
- 12-methyl-trans-tridec-2-enoyl-ACP + H+ + NADH -> 12-methyl-tridecanoyl-ACP + NAD+ in the cytosol. 12-methyl-trans-tridec-2-enoyl-ACPNAD+ oxidoreductase (A-specific) (EC 1.3.1.9), encoded by AB00_RS15950.
- H+ + NADH + trans-Tetradec-2-enoyl-[acyl-carrier protein] -> Myristoyl-ACP (n-C14:0ACP) + NAD+ in the cytosol. enoyl-[acyl-carrier-protein] reductase (NADH) (n-C14:0) (EC 1.3.1.9), encoded by AB00_RS15950.
- 14-methyl-trans-pentadec-2-enoyl-ACP + H+ + NADH -> 14-methyl-pentadecanoyl-ACP + NAD+ in the cytosol. 14-methyl-trans-pentadec-2-enoyl-ACPNAD+ oxidoreductase (A-specific) (EC 1.3.1.9), encoded by AB00_RS15950.
- H+ + NADH + trans-Hexadec-2-enoyl-[acyl-carrier protein] -> NAD+ + Palmitoyl-ACP (n-C16:0ACP) in the cytosol. enoyl-[acyl-carrier-protein] reductase (NADH) (n-C16:0) (EC 1.3.1.9), encoded by AB00_RS15950.
- H+ + NADH + trans-octadec-2-enoyl-[acyl-carrier protein] -> NAD+ + Octadecanoyl-ACP (n-C18:0ACP) in the cytosol. enoyl-[acyl-carrier-protein] reductase (NADH) (n-C18:0) (EC 1.3.1.9), encoded by AB00_RS15950.
- But-2-enoyl-[acyl-carrier protein] + H+ + NADH -> Butyryl-ACP (n-C4:0ACP) + NAD+ in the cytosol. enoyl-[acyl-carrier-protein] reductase (NADH) (n-C4:0) (EC 1.3.1.9), encoded by AB00_RS15950.
- 4-methyl-trans-pent-2-enoyl-ACP + H+ + NADH -> 4-methyl-pentanoyl-ACP + NAD+ in the cytosol. 4-methyl-trans-pent-2-enoyl-ACPNAD+ oxidoreductase (A-specific) (EC 1.3.1.9), encoded by AB00_RS15950.
- H+ + NADH + trans-Hex-2-enoyl-[acyl-carrier protein] -> Hexanoyl-ACP (n-C6:0ACP) + NAD+ in the cytosol. enoyl-[acyl-carrier-protein] reductase (NADH) (n-C6:0) (EC 1.3.1.9), encoded by AB00_RS15950.
- 6-methyl-trans-hept-2-enoyl-ACP + H+ + NADH -> 6-methyl-heptanoyl-ACP + NAD+ in the cytosol. 6-methyl-trans-hept-2-enoyl-ACPNAD+ oxidoreductase (A-specific) (EC 1.3.1.9), encoded by AB00_RS15950.
- H+ + NADH + trans-Oct-2-enoyl-[acyl-carrier protein] -> NAD+ + Octanoyl-ACP (n-C8:0ACP) in the cytosol. enoyl-[acyl-carrier-protein] reductase (NADH) (n-C8:0) (EC 1.3.1.9), encoded by AB00_RS15950.
- 8-methyl-trans-non-2-enoyl-ACP + H+ + NADH -> 8-methyl-nonanoyl-ACP + NAD+ in the cytosol. 8-methyl-trans-non-2-enoyl-ACPNAD+ oxidoreductase (A-specific) (EC 1.3.1.9), encoded by AB00_RS15950.
- 2-Methylprop-2-enoyl-CoA + H2O -> (S)-3-Hydroxyisobutyryl-CoA in the cytosol. 3-hydroxyacyl-CoA dehydratase (3-hydroxyisobutyryl-CoA) (EC 4.2.1.17), encoded by AB00_RS02165 or AB00_RS09460 or AB00_RS28135.
- 2-methylcrotonoyl-CoA(4-) + H2O <-> (2S,3S)-3-hydroxy-2-methylbutanoyl-CoA(4-) in the cytosol. 2-Methylprop-2-enoyl-CoA (2-Methylbut-2-enoyl-CoA) (EC 4.2.1.17), encoded by AB00_RS02165 or AB00_RS09460 or AB00_RS28135.
- (2S,3S)-3-hydroxy-2-methylbutanoyl-CoA(4-) + NAD+ <-> 2-methylacetoacetyl-CoA(4-) + H+ + NADH in the cytosol. 3-hydroxyacyl-CoA dehydrogenase (2-Methylacetoacetyl-CoA) (EC 1.1.1.35), encoded by unknown gene and (AB00_RS02165 or AB00_RS12035 or AB00_RS09460 or AB00_RS28135).
- ATP + CoA + tetradecanoate (n-C14:0) -> AMP + Diphosphate + Tetradecanoyl-CoA (n-C14:0CoA) in the cytosol. Fatty-Acid- Coenzyme A Ligase (Tetradecanoate) (EC 6.2.1.3), encoded by AB00_RS17830 or AB00_RS22440.
- ATP + CoA + Hexadecanoate (n-C16:0) -> AMP + Palmitoyl-CoA (n-C16:0CoA) + Diphosphate in the cytosol. C160 Fatty Acid Activation (EC 6.2.1.3), encoded by AB00_RS22440 or AB00_RS17830.
- ATP + CoA + Hexadecenoate (n-C16:1) <-> AMP + Hexadecenoyl-CoA (n-C16:1CoA) + Diphosphate in the cytosol. Fatty-Acid- Coenzyme A Ligase (Hexadecenoate), encoded by AB00_RS22440 or AB00_RS17830.
- ATP + CoA + octadecanoate (n-C18:0) -> AMP + Diphosphate + Stearoyl-CoA (n-C18:0CoA) in the cytosol. C180 Fatty Acid Activation (EC 6.2.1.3), encoded by AB00_RS22440 or AB00_RS17830.
- ATP + CoA + octadecenoate (n-C18:1) -> AMP + Octadecenoyl-CoA (n-C18:1CoA) + Diphosphate in the cytosol. C181 Fatty Acid Activation (EC 6.2.1.3), encoded by AB00_RS22440 or AB00_RS17830.
- ATP + CoA + Fatty acid (Anteiso-C15:0) <-> fa4coa,Anteiso-C15:0 CoA Anteisopentadecanoyl-CoA + AMP + Diphosphate in the cytosol. fatty-acid--CoA ligase (ANTEISO15) (EC 6.2.1.3), encoded by AB00_RS17830 or AB00_RS22440.
- ATP + CoA + Fatty acid (Anteiso-C17:0) <-> fa12coa,Anteiso-C17:0 CoA Anteisoheptadecanoyl-CoA + AMP + Diphosphate in the cytosol. fatty-acid--CoA ligase (ANTEISO17) (EC 6.2.1.3), encoded by AB00_RS17830 or AB00_RS22440.
- ATP + CoA + Fatty acid (Iso-C14:0) <-> AMP + fa1coa,Iso-C14:0 CoA Isotetradecanoyl-CoA + Diphosphate in the cytosol. fatty-acid--CoA ligase (ISO14) (EC 6.2.1.3), encoded by AB00_RS22440 or AB00_RS17830.
- ATP + CoA + Fatty acid (Iso-C15:0) <-> AMP + fa3coa,Iso-C15:0 CoA Isopentadecanoyl-CoA + Diphosphate in the cytosol. fatty-acid--CoA ligase (ISO15) (EC 6.2.1.3), encoded by AB00_RS17830 or AB00_RS22440.
- ATP + CoA + Fatty acid (iso-C16:0) <-> AMP + fa6coa,Iso-C16:0 CoA Isohexadecanoyl-CoA + Diphosphate in the cytosol. fatty-acid--CoA ligase (ISO16) (EC 6.2.1.3), encoded by AB00_RS22440 or AB00_RS17830.
- ATP + CoA + Fatty acid (Iso-C17:0) <-> AMP + fa11coa, Iso-C17:0 CoA Isoheptadecanoyl-CoA + Diphosphate in the cytosol. fatty-acid--CoA ligase (ISO17) (EC 6.2.1.3), encoded by AB00_RS17830 or AB00_RS22440.
- Acetoacetyl-CoA + H+ + NADH <-> (S)-3-hydroxybutanoyl-CoA(4-) + NAD+ in the cytosol. 3-hydroxyacyl-CoA dehydrogenase (acetoacetyl-CoA) (EC 1.1.1.35), encoded by (AB00_RS02165 or AB00_RS12035 or AB00_RS09460 or AB00_RS28135) and unknown gene.
- (S)-3-hydroxybutanoyl-CoA(4-) <-> crotonoyl-CoA(4-) + H2O in the cytosol. 3-hydroxyacyl-CoA dehydratase (3-hydroxybutanoyl-CoA) (EC 4.2.1.17), encoded by AB00_RS02165 or AB00_RS09460 or AB00_RS28135.
- 3-Oxohexanoyl-CoA + H+ + NADH <-> (S)-3-Hydroxyhexanoyl-CoA + NAD+ in the cytosol. 3-hydroxyacyl-CoA dehydrogenase (3-oxohexanoyl-CoA) (EC 1.1.1.35), encoded by unknown gene and (AB00_RS12035 or AB00_RS09460 or AB00_RS28135 or AB00_RS02165).
- 3-Oxooctanoyl-CoA + H+ + NADH <-> (S)-3-Hydroxyoctanoyl-CoA + NAD+ in the cytosol. 3-hydroxyacyl-CoA dehydrogenase (3-oxooctanoyl-CoA) (EC 1.1.1.35), encoded by unknown gene and (AB00_RS28135 or AB00_RS09460 or AB00_RS12035 or AB00_RS02165).
- (S)-3-Hydroxyoctanoyl-CoA <-> H2O + trans-Oct-2-enoyl-CoA in the cytosol. 3-hydroxyacyl-CoA dehydratase (3-hydroxyoctanoyl-CoA) (EC 4.2.1.17), encoded by AB00_RS02165 or AB00_RS28135 or AB00_RS09460.
- 3-Oxodecanoyl-CoA + H+ + NADH <-> (S)-3-Hydroxydecanoyl-CoA + NAD+ in the cytosol. 3-hydroxyacyl-CoA dehydrogenase (3-oxodecanoyl-CoA) (EC 1.1.1.35), encoded by unknown gene and (AB00_RS02165 or AB00_RS28135 or AB00_RS09460 or AB00_RS12035).
- (S)-3-Hydroxydecanoyl-CoA <-> trans-Dec-2-enoyl-CoA + H2O in the cytosol. 3-hydroxyacyl-CoA dehydratase (3-hydroxydecanoyl-CoA) (EC 4.2.1.17), encoded by AB00_RS09460 or AB00_RS28135 or AB00_RS02165.
- 3-Oxododecanoyl-CoA + H+ + NADH <-> (S)-3-Hydroxydodecanoyl-CoA + NAD+ in the cytosol. 3-hydroxyacyl-CoA dehydrogenase (3-oxododecanoyl-CoA) (EC 1.1.1.35), encoded by unknown gene and (AB00_RS02165 or AB00_RS12035 or AB00_RS09460 or AB00_RS28135).
- (S)-3-Hydroxydodecanoyl-CoA <-> trans-Dodec-2-enoyl-CoA + H2O in the cytosol. 3-hydroxyacyl-CoA dehydratase (3-hydroxydodecanoyl-CoA) (EC 4.2.1.17), encoded by AB00_RS02165 or AB00_RS28135 or AB00_RS09460.
- 3-Oxotetradecanoyl-CoA + H+ + NADH <-> (S)-3-Hydroxytetradecanoyl-CoA + NAD+ in the cytosol. 3-hydroxyacyl-CoA dehydrogenase (3-oxotetradecanoyl-CoA) (EC 1.1.1.35), encoded by (AB00_RS28135 or AB00_RS09460 or AB00_RS12035 or AB00_RS02165) and unknown gene.
- (S)-3-Hydroxytetradecanoyl-CoA <-> H2O + trans-Tetradec-2-enoyl-CoA in the cytosol. 3-hydroxyacyl-CoA dehydratase (3-hydroxytetradecanoyl-CoA) (EC 4.2.1.17), encoded by AB00_RS28135 or AB00_RS09460 or AB00_RS02165.
- 3-oxopalmitoyl-CoA(4-) + H+ + NADH <-> (S)-3-Hydroxyhexadecanoyl-CoA + NAD+ in the cytosol. 3-hydroxyacyl-CoA dehydrogenase (3-oxohexadecanoyl-CoA) (EC 1.1.1.35), encoded by unknown gene and (AB00_RS02165 or AB00_RS12035 or AB00_RS09460 or AB00_RS28135).
- (S)-3-Hydroxyhexadecanoyl-CoA <-> H2O + trans-Hexadec-2-enoyl-CoA in the cytosol. 3-hydroxyacyl-CoA dehydratase (3-hydroxyhexadecanoyl-CoA) (EC 4.2.1.17), encoded by AB00_RS02165 or AB00_RS09460 or AB00_RS28135.
- (3S)-3-Hydroxyadipyl-CoA + NAD+ -> H+ + NADH + 3-Oxoadipyl-CoA in the cytosol. 3-hydroxyadipyl-CoA dehydrogenase (NADH) (EC 1.1.1.35), encoded by unknown gene and (AB00_RS12035 or AB00_RS09460 or AB00_RS28135 or AB00_RS02165).

Genes: AB00_RS15500, AB00_RS20425, AB00_RS25200, AB00_RS14510, AB00_RS10880, AB00_RS16960, AB00_RS15475, AB00_RS06915, AB00_RS15540, AB00_RS16950, AB00_RS16970, AB00_RS09505, AB00_RS15950, AB00_RS02165, AB00_RS09460, AB00_RS28135, AB00_RS17830, AB00_RS22440, AB00_RS12035

Subsystem: Fatty acid synthesis